D-Amino acid metabolism - Telmatherina bonti
KEGG pathway tbt00470
Organism: Telmatherina bonti
Projected from a reference pathway through KEGG orthologs, so not all of it need apply to this organism.
Only part of this genome's gene assignments is listed here.
Class: Metabolism > Metabolism of other amino acids

[Reactions]
* D-Glutamate => 5-Oxo-D-proline. D-Glutamate <=> 5-Oxo-D-proline + H2O (R01583, EC 4.2.1.48). Catalysed by D-glutamate cyclase: dglucy (306772415).
